EIF5A hypusination in Fomitopsis schrenkii

Class: Protein modification. Proteins placed by automatic annotation (unreviewed entries).

Member: deoxyhypusine monooxygenase (EC 1.14.99.29). Genes: LIA1 (FOMPIDRAFT_1026567, S8DKU7)
  [eIF5A protein]-deoxyhypusine + AH2 + O2 = [eIF5A protein]-hypusine + A + H2O [RHEA:14101]
